EMBL GEMs Sphingopyxis granuli TFA: Aromatic Compound degradation
Organism: Sphingopyxis granuli TFA
3 reactions and 3 genes.
The model file names no subsystems; reactions are grouped by the subsystem or pathway that their identifiers have in BiGG, VMH, KEGG or MetaCyc, so a group may be only a fragment of its pathway.

1. Benzyl alcohol dehydrogenase (BZALDH), EC 1.1.1.90
   NAD+ + Benzyl alcohol ⇌ H+ + NADH + Benzaldehyde  (cytosol)
   Genes: WP_067181591.1 or WP_067181613.1

2. Benzaldehyde dehydrogenase (BZDH), EC 1.2.1.29
   H2O + NAD+ + Benzaldehyde → 2 H+ + NADH + Benzoate  (cytosol)
   Genes: WP_067181838.1

3. VNDH 2 (VNDH_2), EC 1.2.1.64
   H2O + NAD+ + 4-Hydroxybenzaldehyde → 4-Hydroxybenzoate + 2 H+ + NADH  (cytosol)
   Genes: WP_067181838.1

Genes: WP_067181591.1, WP_067181613.1, WP_067181838.1